Organism: Manihot esculenta
Source: MapMan bin assignment (MapMan store resource 540)

Genes assigned to this bin (3):
- LOC110604180 (seipin-2)
- LOC110611358 (seipin-2)
- LOC110627352 (seipin-1)

MapMan bin: Lipid metabolism > lipid droplet-associated activities > lipid droplet biogenesis factor (SEIPIN)
Identifier: 5.8.1
Parent bin: Lipid metabolism > lipid droplet-associated activities
